Isopentenyl diphosphate biosynthesis via mevalonate pathway in Natronomonas moolapensis 8.8.11

Class: Isoprenoid biosynthesis. Proteins placed by automatic annotation (unreviewed entries).

Sub-pathway: isopentenyl diphosphate from (R)-mevalonate
Step 1 of 3: mevalonate kinase (EC 2.7.1.36). Genes: mvk (Nmlp_2742, M1XL14)
  (R)-mevalonate + ATP = (R)-5-phosphomevalonate + ADP + H(+) [RHEA:17065]
